# Biosynthesis of various antibiotics - Scedosporium apiospermum
KEGG pathway sapo00998
Organism: Scedosporium apiospermum (Eukaryotes > Fungi > Ascomycetes > Sordariomycetes)
The steps and any description are KEGG's general ones. This genome's genes are matched to them by orthology.
Class: Metabolism > Biosynthesis of other secondary metabolites

## Reactions
(+)-exo-beta-Bergamotene => 5-Dehydro-6-demethoxyfumagillol. (+)-exo-beta-Bergamotene + 2 [Reduced NADPH---hemoprotein reductase] + 3 Oxygen <=> 5-Dehydro-6-demethoxyfumagillol + 2 [Oxidized NADPH---hemoprotein reductase] + 3 H2O (R13117, EC 1.14.14.184). Catalysed by 5-dehydro-6-demethoxyfumagillol synthase: SAPIO_CDS8525.
5-Dehydro-6-demethoxy-6-hydroxyfumagillol => 5-Dehydrofumagillol. S-Adenosyl-L-methionine + 5-Dehydro-6-demethoxy-6-hydroxyfumagillol <=> S-Adenosyl-L-homocysteine + 5-Dehydrofumagillol (R13123, EC 2.1.1.387). Catalysed by 5-dehydro-6-demethoxy-6-hydroxyfumagillol O-methyltransferase: SAPIO_CDS8519.
